A KEGG organism pathway
Organism: Serratia entomophila (Prokaryotes > Bacteria > Enterobacteria > Serratia)
Genes are placed on KEGG's reference pathway by orthology. The organism may not use every step.
Only part of this genome's gene assignments is listed here.

[Interactions and regulation (reference wiring, genes placed by orthology)]
- ptsI activates ptsH by phosphorylation.
- ptsH activates the complex of crr + ptsG, nagE, the complex of malX + crr, KHA73_18350 [scrA]/KHA73_20490 [scrA], bglF, the complex of ascF + crr, the complex of treB + crr, crr, the complex of chbC/celB/KHA73_20560 [celB] + KHA73_03730 [celA]/KHA73_09295 [celA]/KHA73_20565 [celA] + KHA73_00785 [celC]/KHA73_09300 [celC]/KHA73_20555 [celC], KHA73_22890 [mtlA], the complex of KHA73_13945 [manZ] + KHA73_13940 [manY] + manX and the complex of KHA73_16720 [ulaA] + KHA73_16730 [ulaC] + KHA73_16725 [ulaB] by phosphorylation.
- The complex of crr + ptsG is linked to D-Glucose 6-phosphate (relation type not given).
- The complex of KHA73_13945 [manZ] + KHA73_13940 [manY] + manX is linked to D-Mannose 6-phosphate (relation type not given).
- nagE is linked to N-Acetyl-D-glucosamine 6-phosphate (relation type not given).
- The complex of malX + crr is linked to Maltose 6'-phosphate/D-Glucose 6-phosphate (relation type not given).
- bglF is linked to Arbutin 6-phosphate/Salicin 6-phosphate (relation type not given).
- KHA73_18350 [scrA]/KHA73_20490 [scrA] is linked to Sucrose 6-phosphate (relation type not given).
- The complex of ascF + crr is linked to Arbutin 6-phosphate/Salicin 6-phosphate/6-Phospho-beta-D-glucosyl-(1,4)-D-glucose (relation type not given).
- crr is linked to N-Acetylmuramic acid 6-phosphate (relation type not given).
- The complex of treB + crr is linked to alpha,alpha'-Trehalose 6-phosphate (relation type not given).
- KHA73_22890 [mtlA] is linked to D-Mannitol 1-phosphate (relation type not given).
- The complex of KHA73_16720 [ulaA] + KHA73_16730 [ulaC] + KHA73_16725 [ulaB] is linked to L-Ascorbate 6-phosphate (relation type not given).
- The complex of chbC/celB/KHA73_20560 [celB] + KHA73_03730 [celA]/KHA73_09295 [celA]/KHA73_20565 [celA] + KHA73_00785 [celC]/KHA73_09300 [celC]/KHA73_20555 [celC] is linked to N,N'-Diacetylchitobiose 6'-phosphate/6-Phospho-beta-D-glucosyl-(1,4)-D-glucose (relation type not given).
- ptsI activates fruB/ptsH by phosphorylation.
- fruB/ptsH activates fruA by phosphorylation.
- D-Glucose is linked to the complex of crr + ptsG (relation type not given).
- D-Mannose is linked to the complex of KHA73_13945 [manZ] + KHA73_13940 [manY] + manX (relation type not given).
- fruK is linked to beta-D-Fructose 1,6-bisphosphate (relation type not given).
- N-Acetyl-D-glucosamine is linked to nagE (relation type not given).
- Maltose/D-Glucose is linked to the complex of malX + crr (relation type not given).
- ptsP activates npr by phosphorylation.
- npr activates ptsN by phosphorylation.
- Sucrose is linked to KHA73_18350 [scrA]/KHA73_20490 [scrA] (relation type not given).
- Arbutin/Salicin is linked to bglF (relation type not given).
- Arbutin/Salicin/Cellobiose is linked to the complex of ascF + crr (relation type not given).
- Nitrogen is linked to ptsN (relation type not given).
- alpha,alpha-Trehalose is linked to the complex of treB + crr (relation type not given).
- N-Acetylmuramate is linked to crr (relation type not given).
- Mannitol is linked to KHA73_22890 [mtlA] (relation type not given).
- Ascorbate is linked to the complex of KHA73_16720 [ulaA] + KHA73_16730 [ulaC] + KHA73_16725 [ulaB] (relation type not given).
- Cellobiose/Chitobiose is linked to the complex of chbC/celB/KHA73_20560 [celB] + KHA73_03730 [celA]/KHA73_09295 [celA]/KHA73_20565 [celA] + KHA73_00785 [celC]/KHA73_09300 [celC]/KHA73_20555 [celC] (relation type not given).

[Genes]
- fruK (KHA73_16170): 1-phosphofructokinase [K00882; EC 2.7.1.56]
- KHA73_10235: PTS transporter subunit EIIC [K02750; EC 2.7.1.208, 2.7.1.-]
- ascF (KHA73_02265): PTS cellobiose/arbutin/salicin transporter subunit IIBC [K02753; EC 2.7.1.-]
- bglF (KHA73_22655): PTS beta-glucoside transporter subunit IIABC [K02757; EC 2.7.1.-]
- KHA73_00785: PTS lactose/cellobiose transporter subunit IIA [K02759; EC 2.7.1.196, 2.7.1.205]
- KHA73_09300: PTS lactose/cellobiose transporter subunit IIA [K02759; EC 2.7.1.196, 2.7.1.205]
- KHA73_20555: PTS lactose/cellobiose transporter subunit IIA [K02759; EC 2.7.1.196, 2.7.1.205]
- KHA73_03730: PTS sugar transporter subunit IIB [K02760; EC 2.7.1.196, 2.7.1.205]
- KHA73_09295: PTS sugar transporter subunit IIB [K02760; EC 2.7.1.196, 2.7.1.205]
- KHA73_20565: PTS sugar transporter subunit IIB [K02760; EC 2.7.1.196, 2.7.1.205]
- chbC (KHA73_03735): PTS N,N'-diacetylchitobiose transporter subunit IIC [K02761]
- celB (KHA73_09310): PTS cellobiose transporter subunit IIC [K02761]
- KHA73_20560: PTS sugar transporter subunit IIC [K02761]
- fruA (KHA73_16165): PTS fructose transporter subunit IIBC [K02770; EC 2.7.1.202]
- crr (KHA73_17430): PTS glucose transporter subunit IIA [K02777; EC 2.7.1.-]
- ptsG (KHA73_09585): PTS glucose transporter subunit IIBC [K02779; EC 2.7.1.199]
- ptsH (KHA73_17420): phosphocarrier protein Hpr [K02784]
- malX (KHA73_11475): maltose/glucose-specific PTS transporter subunit IIBC [K02791; EC 2.7.1.199, 2.7.1.208]
- manX (KHA73_13935): PTS mannose transporter subunit IIAB [K02794; EC 2.7.1.191]
- KHA73_13940: PTS mannose/fructose/sorbose transporter subunit IIC [K02795]
- KHA73_13945: PTS mannose transporter subunit IID [K02796]
- KHA73_22890: PTS mannitol transporter subunit IICBA [K02800; EC 2.7.1.197]
- nagE (KHA73_06355): N-acetylglucosamine-specific PTS transporter subunit IIBC [K02804; EC 2.7.1.193]
- ptsN (KHA73_21130): PTS IIA-like nitrogen regulatory protein PtsN [K02806; EC 2.7.1.-]
- KHA73_18350: PTS transporter subunit EIIC [K02810; EC 2.7.1.211]
- KHA73_20490: sucrose-specific PTS transporter subunit IIBC [K02810; EC 2.7.1.211]
- treB (KHA73_02100): PTS trehalose transporter subunit IIBC [K02819; EC 2.7.1.201]
- KHA73_16730: PTS sugar transporter subunit IIA [K02821; EC 2.7.1.194]
- KHA73_16725: PTS sugar transporter subunit IIB [K02822; EC 2.7.1.194]
- KHA73_16720: PTS ascorbate transporter subunit IIC [K03475]
- ptsI (KHA73_17425): phosphoenolpyruvate-protein phosphotransferase PtsI [K08483; EC 2.7.3.9]
- ptsP (KHA73_19205): phosphoenolpyruvate--protein phosphotransferase [K08484; EC 2.7.3.9]
- npr (KHA73_21140): PTS phosphocarrier protein NPr [K08485]
- fruB (KHA73_16175): fused PTS fructose transporter subunit IIA/HPr protein [K11183; EC 2.7.1.202]

Name of this pathway: Phosphotransferase system (PTS) - Serratia entomophila
KEGG pathway senp02060
Class: Environmental Information Processing > Membrane transport
